L-proline biosynthesis III

Organism: Triticum urartu
Source: WheataCyc enzyme list, placed on PMN pathways by enzyme name (computationally predicted pathway/genome database)

Reaction steps:
1. L-glutamate + ATP => γ-L-glutamyl 5-phosphate + ADP (EC 2.7.2.11; GLUTKIN-RXN)
   enzyme: glutamate 5-kinase, encoded by TuG1812G0300004026.01, TuG1812G0100003220.01
2. γ-L-glutamyl 5-phosphate + NADPH + H+ => L-glutamate 5-semialdehyde + phosphate + NADP+ (EC 1.2.1.41; GLUTSEMIALDEHYDROG-RXN)
   enzyme: glutamate-5-semialdehyde dehydrogenase, encoded by TuG1812G0300004026.01, TuG1812G0100003220.01
3. L-ornithine + 2-oxoglutarate => L-glutamate + L-glutamate 5-semialdehyde (EC 2.6.1.13; ORNITHINE-GLU-AMINOTRANSFERASE-RXN)
   enzyme: ornithine aminotransferase, encoded by TuG1812G0500004035.01
4. L-glutamate 5-semialdehyde <=> H+ + H2O + (S)-1-pyrroline-5-carboxylate (SPONTPRO-RXN; spontaneous)
   follows step 2
5. (S)-1-pyrroline-5-carboxylate + NAD(P)H + 2 H+ => L-proline + NAD(P)+ (EC 1.5.1.2; PYRROLINECARBREDUCT-RXN)
   enzyme: pyrroline-5-carboxylate reductase, encoded by TuG1812G0300005246.01, TuG1812G0200001538.01, TuG1812G0700001490.01

Genes (6): TuG1812G0300004026.01, TuG1812G0100003220.01, TuG1812G0500004035.01, TuG1812G0300005246.01, TuG1812G0200001538.01, TuG1812G0700001490.01

Identifier: PWY-3341
Pathway class: L-proline Biosynthesis
Evidence in the reference record: experimental
References: PMID 8022935, 1384052, 9576796, 8103048, 15032841, 12602867, 14742440

Summary (from the reference record of this pathway):
In addition to be a major constituent of proteins, proline also acts as an osmotic protectant in bacteria, plants and animals that are under osmotic stress. In Arabidopsis, proline can account for up to 20% of the free amino acid pool after salt stress[PMID 8022935]. There are two alternative routes in proline biosynthesis in higher plants: the ornithine and the glutamate pathways. It is also known that, as in plants, both ornithine and glutamate are precursors of proline biosynthesis in microorganisms and mammals. The plant glutamate pathway differs from that in bacteria and human. In bacteria and human, the conversion of glutamate to glutamate-5-semialdehyde (GSA) is catalyzed by two enzymes via two consecutive reactions, whereas, in higher plants the conversion is catalyzed by a bi-functional enzyme in a single reaction[PMID 1384052]. Many research activities have been devoted to understand the relative contributions of the two alternative pathways to the increased proline accumulations under stress. Measurement of free proline content and gene expression and enzyme activity levels from salt-stress treated plants[PMID 9576796] showed that in young Arabidopsis plants, both the ornithine and the glutamate pathways contribute to the increase of proline level during osmotic stress, whereas, in adult plants, only the glutamate pathway plays an important role in proline accumulation. The decreased ornithine aminotransferase (OAT) and increased pyrroline-5-carboxylate synthetase (P5CS) transcripts level in salt-stressed month bean plants suggested that the glutamate pathway is the major contributor in proline accumulation upon osmotic stress[PMID 8103048]. The same study also found that the glutamate pathway is upregulated under nitrogen limitation, whereas, the ornithine pathway is prominent under high nitrogen input. Studies of transcripts level of P5CS and OAT and their correlations with the free proline content in Medicago, however, suggested that both the ornithine and the glutamate pathways contribute to the osmotic stress-induced proline accumulation[PMID 15032841]. Abscisic acid (ABA) and salt stress stimulate proline biosynthesis in plants[PMID 12602867]. On the other hand, phospholipase D (PLD) was shown a negative regulator of proline biosynthesis in Arabidopsis thaliana[PMID 14742440]. The first reaction catalyzed by P5CS is the rate-limiting step. P5CS is primarily regulated at the transcriptional level[PMID 9351242].
